# Multi-process regulation > phosphatidylinositol and inositol phosphate system > biosynthesis > phosphatidylinositol kinase activities > phosphatidylinositol 4-phosphate 5-kinase (PIP5K)

Organism: Oryza sativa Kitaake
Source: MapMan bin assignment (PLAZA 5.0)

Genes assigned to this bin (9):
- OsKitaake11g028800
- OsKitaake03g305100
- OsKitaake12g033000
- OsKitaake03g307400
- OsKitaake03g182700
- OsKitaake03g182600
- OsKitaake03g118900
- OsKitaake07g258700
- OsKitaake02g388400

Identifier: 27.5.1.4.3
Parent bin: Multi-process regulation > phosphatidylinositol and inositol phosphate system > biosynthesis > phosphatidylinositol kinase activities
